Photosynthesis > photophosphorylation > photosystem I > PS-I complex > component PsaK
Actinidia chinensis, MapMan bin assignment (PLAZA 5.0)

Identifier: 1.1.4.2.11
Parent bin: Photosynthesis > photophosphorylation > photosystem I > PS-I complex

Genes assigned to this bin (2):
- Actinidia13436
- Actinidia33666
